Valine, leucine and isoleucine biosynthesis - Gloeomargarita lithophora
KEGG pathway glt00290
Organism: Gloeomargarita lithophora (Prokaryotes > Bacteria > Cyanobacteriota > Gloeomargarita)
Genes are placed on KEGG's reference pathway by orthology. The organism may not use every step.
Class: Metabolism > Amino acid metabolism

## Leucine biosynthesis, 2-oxoisovalerate => 2-oxoisocaproate (module M00432, complete in this genome)
(1) 3-Methyl-2-oxobutanoic acid + Acetyl-CoA => alpha-Isopropylmalate. alpha-Isopropylmalate + CoA <=> Acetyl-CoA + 3-Methyl-2-oxobutanoic acid + H2O (R01213, EC 2.3.3.13). Catalysed by 2-isopropylmalate synthase: leuA-1 (GlitD10_0271), leuA-2 (GlitD10_1943).
(2) alpha-Isopropylmalate <=> (2R,3S)-3-Isopropylmalate. alpha-Isopropylmalate <=> 2-Isopropylmaleate + H2O (R03968, EC 4.2.1.33). Catalysed by 3-isopropylmalate/(R)-2-methylmalate dehydratase large subunit: leuC (GlitD10_0731); 3-isopropylmalate/(R)-2-methylmalate dehydratase small subunit: leuD (GlitD10_1615). Then: (2R,3S)-3-Isopropylmalate <=> 2-Isopropylmaleate + H2O (R04001, EC 4.2.1.33). Catalysed by 3-isopropylmalate/(R)-2-methylmalate dehydratase large subunit: leuC; 3-isopropylmalate/(R)-2-methylmalate dehydratase small subunit: leuD.
(3) (2R,3S)-3-Isopropylmalate => 4-Methyl-2-oxopentanoate. (2R,3S)-3-Isopropylmalate + NAD+ <=> (2S)-2-Isopropyl-3-oxosuccinate + NADH + H+ (R04426, EC 1.1.1.85). Catalysed by 3-isopropylmalate dehydrogenase: leuB (GlitD10_2226). Then: 4-Methyl-2-oxopentanoate + CO2 <=> (2S)-2-Isopropyl-3-oxosuccinate (R01652). Non-enzymatic.

## Valine/isoleucine biosynthesis, pyruvate => valine / 2-oxobutanoate => isoleucine (module M00019, partly present)
(1) Pyruvate => (S)-2-Acetolactate. (S)-2-Acetolactate + CO2 <=> 2 Pyruvate (R00226, EC 2.2.1.6). Catalysed by acetolactate synthase I/II/III large subunit: ilvG-2 (GlitD10_1089), ilvG-3 (GlitD10_1608); acetolactate synthase I/III small subunit: ilvN (GlitD10_2315).
(2) (S)-2-Acetolactate <=> 3-Hydroxy-3-methyl-2-oxobutanoic acid (R05071, EC 1.1.1.86). Catalysed by ketol-acid reductoisomerase: ilvC (GlitD10_0438).
(3) 3-Hydroxy-3-methyl-2-oxobutanoic acid <=> (R)-2,3-Dihydroxy-3-methylbutanoate. (R)-2,3-Dihydroxy-3-methylbutanoate + NADP+ <=> 3-Hydroxy-3-methyl-2-oxobutanoic acid + NADPH + H+ (R04440, EC 1.1.1.86). Catalysed by ketol-acid reductoisomerase: ilvC.
  Alternative to steps 2-3: (S)-2-Acetolactate => (R)-2,3-Dihydroxy-3-methylbutanoate. (R)-2,3-Dihydroxy-3-methylbutanoate + NADP+ <=> (S)-2-Acetolactate + NADPH + H+ (R04439, EC 1.1.1.86). Catalysed by ketol-acid reductoisomerase: ilvC.
(4) (R)-2,3-Dihydroxy-3-methylbutanoate => 3-Methyl-2-oxobutanoic acid. (R)-2,3-Dihydroxy-3-methylbutanoate <=> 3-Methyl-2-oxobutanoic acid + H2O (R04441, EC 4.2.1.9). Catalysed by dihydroxy-acid dehydratase: ilvD (GlitD10_2934).
(5) 3-Methyl-2-oxobutanoic acid => L-Valine. Reaction R01214. No gene is listed for this step.
(6) New starting compound: 2-Oxobutanoate => (S)-2-Aceto-2-hydroxybutanoate. Pyruvate + 2-Oxobutanoate <=> (S)-2-Aceto-2-hydroxybutanoate + CO2 (R08648, EC 2.2.1.6). Catalysed by acetolactate synthase I/II/III large subunit: ilvG-2, ilvG-3; acetolactate synthase I/III small subunit: ilvN.
(7) (S)-2-Aceto-2-hydroxybutanoate <=> (R)-3-Hydroxy-3-methyl-2-oxopentanoate (R05069, EC 1.1.1.86). Catalysed by ketol-acid reductoisomerase: ilvC.
(8) (R)-3-Hydroxy-3-methyl-2-oxopentanoate <=> (R)-2,3-Dihydroxy-3-methylpentanoate. (R)-2,3-Dihydroxy-3-methylpentanoate + NADP+ <=> (R)-3-Hydroxy-3-methyl-2-oxopentanoate + NADPH + H+ (R05068, EC 1.1.1.86). Catalysed by ketol-acid reductoisomerase: ilvC.
(9) (R)-2,3-Dihydroxy-3-methylpentanoate => (S)-3-Methyl-2-oxopentanoic acid. (R)-2,3-Dihydroxy-3-methylpentanoate <=> (S)-3-Methyl-2-oxopentanoic acid + H2O (R05070, EC 4.2.1.9). Catalysed by dihydroxy-acid dehydratase: ilvD.
(10) (S)-3-Methyl-2-oxopentanoic acid => L-Isoleucine. Reaction R02199. No gene is listed for this step.

## Isoleucine biosynthesis, pyruvate => 2-oxobutanoate (module M00535, partly present)
(1) Pyruvate => (R)-2-Methylmalate. Reaction R07399. No gene is listed for this step.
(2) (R)-2-Methylmalate => 2-Methylmaleate. (R)-2-Methylmalate <=> 2-Methylmaleate + H2O (R03896, EC 4.2.1.35). Catalysed by 3-isopropylmalate/(R)-2-methylmalate dehydratase large subunit: leuC; 3-isopropylmalate/(R)-2-methylmalate dehydratase small subunit: leuD.
(3) 2-Methylmaleate => D-erythro-3-Methylmalate. 2-Methylmaleate + H2O <=> D-erythro-3-Methylmalate (R03898, EC 4.2.1.35). Catalysed by 3-isopropylmalate/(R)-2-methylmalate dehydratase large subunit: leuC; 3-isopropylmalate/(R)-2-methylmalate dehydratase small subunit: leuD.
(4) D-erythro-3-Methylmalate => 2-Oxobutanoate. 2-Oxobutanoate + CO2 + NADH + H+ <=> D-erythro-3-Methylmalate + NAD+ (R00994, EC 1.1.1.85). Catalysed by 3-isopropylmalate dehydrogenase: leuB.

## Further reactions
  3-Methyl-2-oxobutanoic acid <=> L-Valine. L-Valine + Pyruvate <=> 3-Methyl-2-oxobutanoic acid + L-Alanine (R01215, EC 2.6.1.66). Catalysed by valine--pyruvate aminotransferase: avtA (GlitD10_1871).

## Modules complete in this genome
  Leucine biosynthesis, 2-oxoisovalerate => 2-oxoisocaproate (M00432)
